GMP biosynthesis in Maudiozyma barnettii

Class: Purine metabolism. Proteins placed by automatic annotation (unreviewed entries).

Sub-pathway: GMP from XMP (L-Gln route)
Step 1 of 1: GMP synthase (glutamine-hydrolyzing) (EC 6.3.5.2). Genes: KABA2_02S07282 (A0A8H2ZF59)
  XMP + L-glutamine + ATP + H2O = GMP + L-glutamate + AMP + diphosphate + 2 H(+) [RHEA:11680]
